Organism: Sporosarcina newyorkensis. Proteins placed by automatic annotation (unreviewed entries).

Sub-pathway: CTP from cytidine
Step 1 of 3: uridine/cytidine kinase (EC 2.7.1.48). Genes: udk (SAMN04244570_0590, A0A1T4XFV4)
  cytidine + ATP = CMP + ADP + H(+) [RHEA:24674]
  uridine + ATP = UMP + ADP + H(+) [RHEA:16825]

Pathway: CTP biosynthesis via salvage pathway (pyrimidine metabolism) in Sporosarcina newyorkensis.
